Photosynthesis > photophosphorylation > photosystem II > repair and reassembly cycle > repair factor (PPL1)
Malus domestica, MapMan bin assignment (PLAZA 5.0)

Identifier: 1.1.1.4.4
Parent bin: Photosynthesis > photophosphorylation > photosystem II > repair and reassembly cycle

Genes assigned to this bin (1):
- MD01G1121300
